Terpenoid backbone biosynthesis in Leptotrichia hongkongensis JMUB5056
Subsystem of AGORA2 Leptotrichia hongkongensis JMUB5056, a genome-scale metabolic model of Leptotrichia hongkongensis JMUB5056, version 2.01. It holds 10 reactions and 1 gene.
Reactions are grouped by the subsystem they have in other AGORA2 strains.

1. 1-deoxy-D-xylulose 5-phosphate synthase, EC 4.1.3.37
   Glyceraldehyde 3-phosphate + H+ + Pyruvate => CO2 + 1-deoxy-D-xylulose 5-phosphate  (cytoplasm)
   Genes: Leptotrichia_hongkongensis_JMUB5056__.RAST.CDS.1391

2. 1-deoxy-D-xylulose reductoisomerase, EC 1.1.1.267
   1-deoxy-D-xylulose 5-phosphate + H+ + NADPH => 2-C-methyl-D-erythritol 4-phosphate + NADP+  (cytoplasm)

3. 2-C-methyl-D-erythritol 4-phosphate cytidylyltransferase, EC 2.7.7.60
   2-C-methyl-D-erythritol 4-phosphate + CTP + H+ => 4-(cytidine 5-diphospho)-2-C-methyl-D-erythritol + Diphosphate  (cytoplasm)

4. 4-(cytidine 5-diphospho)-2-C-methyl-D-erythritol kinase, EC 2.7.1.148
   4-(cytidine 5-diphospho)-2-C-methyl-D-erythritol + ATP => 2-phospho-4-(cytidine 5-diphospho)-2-C-methyl-D-erythritol + ADP + H+  (cytoplasm)

5. 2-C-methyl-D-erythritol 2,4-cyclodiphosphate synthase, EC 4.6.1.12
   2-phospho-4-(cytidine 5-diphospho)-2-C-methyl-D-erythritol => 2-C-methyl-D-erythritol 2,4-cyclodiphosphate + CMP  (cytoplasm)

6. 2C-methyl-D-erythritol 2,4 cyclodiphosphate dehydratase, EC 1.17.7.1
   2-C-methyl-D-erythritol 2,4-cyclodiphosphate + NADH => 1-hydroxy-2-methyl-2-(E)-butenyl 4-diphosphate + H2O + NAD+  (cytoplasm)

7. 1-hydroxy-2-methyl-2-(E)-butenyl 4-diphosphate reductase (dmpp), EC 1.17.1.2
   1-hydroxy-2-methyl-2-(E)-butenyl 4-diphosphate + H+ + NADH => Dimethylallyl diphosphate + H2O + NAD+  (cytoplasm)

8. Hexaprenyl-pyrophosphate-synthase, EC 2.5.1.83
   Farnesyl diphosphate + 3 Isopentenyl diphosphate => all-trans-Hexaprenyl diphosphate + 3 Diphosphate  (cytoplasm)

9. trans-hexaprenyltranstransferase, EC 2.5.1.30
   all-trans-Hexaprenyl diphosphate + Isopentenyl diphosphate => all-trans-Heptaprenyl diphosphate + Diphosphate  (cytoplasm)

10. all-trans-Heptaprenyltransferase, EC 2.5.1.90
   all-trans-Heptaprenyl diphosphate + Isopentenyl diphosphate => all-trans-Octaprenyl diphosphate + Diphosphate  (cytoplasm)